One subsystem of AGORA2 Dorea formicigenerans ERR1203975, a genome-scale metabolic model of Dorea formicigenerans ERR1203975, version 2.01: 26 reactions and 24 genes.

reaction | equation | compartment | EC | gene rule | PMID
alcohol dehydrogenase (ethanol) | Ethanol + NAD+ <-> Acetaldehyde + H+ + NADH | cytosol | 1.1.1.1, 1.1.1.71 | ERR1203975.contigs.RAST.CDS.1104 | -
Aldehyde Dehydrogenase (Acetaldehyde, NAD) | Acetaldehyde + H2O + NAD+ -> Acetate + 2 H+ + NADH | cytosol | 1.2.1.3, 1.2.1.5 | ERR1203975.contigs.RAST.CDS.1544 | -
Acetyl Coenzyme A Synthetase | Acetate + ATP + CoA -> Acetyl-CoA + AMP + Diphosphate | cytosol | 6.2.1.1 | - | -
Enolase | D-Glycerate 2-phosphate <-> H2O + Phosphoenolpyruvate | cytosol | 4.2.1.11 | ERR1203975.contigs.RAST.CDS.2278 | -
Pyruvate Kinase | ADP + H+ + Phosphoenolpyruvate -> ATP + Pyruvate | cytosol | 2.7.1.40 | ERR1203975.contigs.RAST.CDS.2378 | -
L-Lactate Dehydrogenase | L-lactate + NAD+ <-> H+ + NADH + Pyruvate | cytosol | 1.1.1.27 | - | -
Pyruvate,phosphate dikinase. | ATP + phosphate + Pyruvate -> AMP + H+ + Phosphoenolpyruvate + Diphosphate | cytosol | 2.7.9.1 | ERR1203975.contigs.RAST.CDS.2037 | -
fructose-1-phosphate kinase | ATP + D-Fructose 1-phosphate -> ADP + D-Fructose 1,6-bisphosphate + H+ | cytosol | 2.7.1.56 | ERR1203975.contigs.RAST.CDS.187 and unknown gene | -
Fructose-Bisphosphate Aldolase | D-Fructose 1,6-bisphosphate <-> Dihydroxyacetone phosphate + Glyceraldehyde 3-phosphate | cytosol | 4.1.2.13 | ERR1203975.contigs.RAST.CDS.399 | -
Triose-Phosphate Isomerase | Dihydroxyacetone phosphate <-> Glyceraldehyde 3-phosphate | cytosol | 5.3.1.1 | ERR1203975.contigs.RAST.CDS.2371 | -
Glyceraldehyde-3-Phosphate Dehydrogenase | Glyceraldehyde 3-phosphate + NAD+ + phosphate <-> 3-Phospho-D-glyceroyl phosphate + H+ + NADH | cytosol | 1.2.1.12, 1.2.1.59 | ERR1203975.contigs.RAST.CDS.2369 or ERR1203975.contigs.RAST.CDS.2949 | -
Phosphoglycerate Kinase | 3-Phospho-D-glycerate + ATP <-> 3-Phospho-D-glyceroyl phosphate + ADP | cytosol | 2.7.2.3 | ERR1203975.contigs.RAST.CDS.2370 | -
Fructose-Bisphosphatase | D-Fructose 1,6-bisphosphate + H2O -> D-Fructose 6-phosphate + phosphate | cytosol | 3.1.3.11 | ERR1203975.contigs.RAST.CDS.1702 or ERR1203975.contigs.RAST.CDS.1185 | -
beta-D-Glucose 6-phosphate ketol-isomerase | beta-D-glucose 6-phosphate <-> D-Fructose 6-phosphate | cytosol | 5.3.1.9 | ERR1203975.contigs.RAST.CDS.784 | -
Phosphofructokinase | ATP + D-Fructose 6-phosphate -> ADP + D-Fructose 1,6-bisphosphate + H+ | cytosol | 2.7.1.11 | ERR1203975.contigs.RAST.CDS.1326 or ERR1203975.contigs.RAST.CDS.2692 | -
Glucose-6-Phosphate Isomerase | D-Glucose 6-phosphate <-> D-Fructose 6-phosphate | cytosol | 5.3.1.9 | ERR1203975.contigs.RAST.CDS.784 | -
aldose 1-epimerase (glucose), reversible | beta D-glucose <-> D-glucose | cytosol | 5.1.3.3 | ERR1203975.contigs.RAST.CDS.1264 | -
Hexokinase (D-Glucose:ATP) | ATP + D-glucose -> ADP + D-Glucose 6-phosphate + H+ | cytosol | 2.7.1.1, 2.7.1.2 | ERR1203975.contigs.RAST.CDS.1693 | -
alpha-D-Glucose 6-phosphate ketol-isomerase | D-Glucose 6-phosphate <-> beta-D-glucose 6-phosphate | cytosol | 5.3.1.9 | ERR1203975.contigs.RAST.CDS.784 | -
Phosphoglucomutase | D-Glucose 1-phosphate <-> D-Glucose 6-phosphate | cytosol | 5.4.2.2, 5.4.2.5, 5.4.2.8 | - | -
glucose-1-phosphate adenylyltransferase | ATP + D-Glucose 1-phosphate + H+ -> ADP alpha-D-glucoside(2-) + Diphosphate | cytosol | 2.7.7.27 | (ERR1203975.contigs.RAST.CDS.2943 or ERR1203975.contigs.RAST.CDS.2722 or ERR1203975.contigs.RAST.CDS.2721) and ERR1203975.contigs.RAST.CDS.2944 | -
ATPD-glucose 6-phosphotransferase | ATP + beta D-glucose -> ADP + beta-D-glucose 6-phosphate + H+ | cytosol | 2.7.1.1 | ERR1203975.contigs.RAST.CDS.1693 | -
pyruvate dehydrogenase (dihydrolipoamide dehydrogenase) | dihydrolipoamide + NAD+ -> H+ + lipoamide + NADH | cytosol | 1.8.1.4 | ERR1203975.contigs.RAST.CDS.1428 | -
Phosphofructokinase | ATP + D-Tagatose 6-phosphate -> ADP + H+ + D-Tagatose 1,6-biphosphate | cytosol | 2.7.1.11 | (unknown gene and ERR1203975.contigs.RAST.CDS.187) or (ERR1203975.contigs.RAST.CDS.2692 or ERR1203975.contigs.RAST.CDS.1326) | -
Phosphoglycerate Mutase | D-Glycerate 2-phosphate <-> 3-Phospho-D-glycerate | cytosol | 5.4.2.1, 5.4.2.11, 5.4.2.12 | ERR1203975.contigs.RAST.CDS.2373 | -
D-Glyceraldehyde:NAD+ Oxidoreductase Ec:1.2.1.3 | D-Glyceraldehyde + H2O + NAD+ <-> D-glycerate + 2 H+ + NADH | cytosol | 1.2.1.3 | ERR1203975.contigs.RAST.CDS.1544 | -

Subsystem: Glycolysis/gluconeogenesis